AGORA2 Fusobacterium perfoetens ATCC 29250: Biotin metabolism
Organism: Fusobacterium perfoetens ATCC 29250
5 reactions and 6 genes.

- L-alanine + H+ + Pimeloyl-CoA <-> 8-Amino-7-oxononanoate + CO2 + CoA in the cytosol. 8-amino-7-oxononanoate synthase (EC 2.3.1.47), encoded by T364_RS0101460.
- 8-Amino-7-oxononanoate + S-Adenosyl-L-methionine <-> S-Adenosyl-4-methylthio-2-oxobutanoate + 7,8-Diaminononanoate in the cytosol. adenosylmethionine-8-amino-7-oxononanoate transaminase (EC 2.6.1.62), encoded by bioA [T364_RS0101465].
- ATP + CO2 + 7,8-Diaminononanoate -> ADP + Dethiobiotin + 3 H+ + phosphate in the cytosol. dethiobiotin synthase (EC 6.3.3.3), encoded by bioD [T364_RS0101470].
- S-Adenosyl-L-methionine + Dethiobiotin + Sulfur -> Biotin + 5-Deoxyadenosine + H+ + L-methionine in the cytosol. Biotin synthase (EC 2.8.1.6), encoded by bioB [T364_RS0101590].
- Holocarboxylase (biotin covalent bound to Lys residue of apoC) + ATP + Bicarbonate -> ADP + Carboxybiotin-carboxyl-carrier protein + H+ + phosphate in the cytosol. biotin-carboxyl-carrier-protein:carbon-dioxide ligase (ADP-forming), encoded by accB [T364_RS0106340] and unknown gene and accC [T364_RS0103220] and unknown gene.

Genes: bioA, T364_RS0101460, accB, accC, bioB, bioD